Lysine biosynthesis - Mycobacterium hainanense
KEGG pathway mhaf00300
Organism: Mycobacterium hainanense (Prokaryotes > Bacteria > Actinomycetota > Mycobacterium)
Projected from a reference pathway through KEGG orthologs, so not all of it need apply to this organism.
Only part of this genome's gene assignments is listed here.
Class: Metabolism > Amino acid metabolism

Lysine biosynthesis, succinyl-DAP pathway, aspartate => lysine (module M00016, complete in this genome):
1. L-Aspartate => 4-Phospho-L-aspartate. Reaction R00480.
2. 4-Phospho-L-aspartate => L-Aspartate 4-semialdehyde. Reaction R02291.
3. L-Aspartate 4-semialdehyde => (2S,4S)-4-Hydroxy-2,3,4,5-tetrahydrodipicolinate. L-Aspartate 4-semialdehyde + Pyruvate <=> (2S,4S)-4-Hydroxy-2,3,4,5-tetrahydrodipicolinate + H2O (R10147, EC 4.3.3.7). Catalysed by 4-hydroxy-tetrahydrodipicolinate synthase: dapA (ACEL92_17810).
4. (2S,4S)-4-Hydroxy-2,3,4,5-tetrahydrodipicolinate => 2,3,4,5-Tetrahydrodipicolinate. Reaction R04198 or R04199.
5. 2,3,4,5-Tetrahydrodipicolinate => N-Succinyl-2-L-amino-6-oxoheptanedioate. Succinyl-CoA + 2,3,4,5-Tetrahydrodipicolinate + H2O <=> CoA + N-Succinyl-2-L-amino-6-oxoheptanedioate (R04365, EC 2.3.1.117). Catalysed by 2,3,4,5-tetrahydropyridine-2,6-dicarboxylate N-succinyltransferase: dapD (ACEL92_07105).
6. N-Succinyl-2-L-amino-6-oxoheptanedioate <=> N-Succinyl-LL-2,6-diaminoheptanedioate. Reaction R04475.
7. N-Succinyl-LL-2,6-diaminoheptanedioate => LL-2,6-Diaminoheptanedioate. N-Succinyl-LL-2,6-diaminoheptanedioate + H2O <=> Succinate + LL-2,6-Diaminoheptanedioate (R02734, EC 3.5.1.18). Catalysed by succinyl-diaminopimelate desuccinylase: dapE (ACEL92_07110).
8. LL-2,6-Diaminoheptanedioate <=> meso-2,6-Diaminoheptanedioate (R02735, EC 5.1.1.7). Catalysed by diaminopimelate epimerase: dapF (ACEL92_17685).
9. meso-2,6-Diaminoheptanedioate => L-Lysine. meso-2,6-Diaminoheptanedioate <=> L-Lysine + CO2 (R00451, EC 4.1.1.20). Catalysed by diaminopimelate decarboxylase: lysA (ACEL92_06200), lysA (ACEL92_07645).

Further reactions:
* UDP-N-acetylmuramoyl-L-alanyl-gamma-D-glutamyl-meso-2,6-diaminopimelate => UDP-N-acetylmuramoyl-L-alanyl-D-glutamyl-6-carboxy-L-lysyl-D-alanyl-D-alanine. ATP + UDP-N-acetylmuramoyl-L-alanyl-gamma-D-glutamyl-meso-2,6-diaminopimelate + D-Alanyl-D-alanine <=> ADP + Orthophosphate + UDP-N-acetylmuramoyl-L-alanyl-D-glutamyl-6-carboxy-L-lysyl-D-alanyl-D-alanine (R04617, EC 6.3.2.10). Catalysed by UDP-N-acetylmuramoyl-tripeptide--D-alanyl-D-alanine ligase: murF (ACEL92_11590).

Modules complete in this genome:
* Lysine biosynthesis, succinyl-DAP pathway, aspartate => lysine (M00016)
